(R)-pantothenate biosynthesis in Streptomyces gilvosporeus

Class: Cofactor biosynthesis. Proteins placed by automatic annotation (unreviewed entries).

Sub-pathway: (R)-pantoate from 3-methyl-2-oxobutanoate
Step 1 of 2: 3-methyl-2-oxobutanoate hydroxymethyltransferase (EC 2.1.2.11). Genes: panB (B1H19_13150, A0A1V0TQ00)
  (6R)-5,10-methylene-5,6,7,8-tetrahydrofolate + 3-methyl-2-oxobutanoate + H2O = 2-dehydropantoate + (6S)-5,6,7,8-tetrahydrofolate [RHEA:11824]
Step 2 of 2: 2-dehydropantoate 2-reductase (EC 1.1.1.169). Genes: B1H19_15495 (A0A1V0TR97)
  (R)-pantoate + NADP(+) = 2-dehydropantoate + NADPH + H(+) [RHEA:16233]

Sub-pathway: beta-alanine from L-aspartate
Step 1 of 1: aspartate 1-decarboxylase (EC 4.1.1.11). Genes: panD (B1H19_05740, A0A1V0TLD4), panD (B1H19_08830, A0A1V0TMU8)
  L-aspartate + H(+) = beta-alanine + CO2 [RHEA:19497]

Sub-pathway: (R)-pantothenate from (R)-pantoate and beta-alanine
Step 1 of 1: pantoate--beta-alanine ligase (AMP-forming) (EC 6.3.2.1). Genes: panC (B1H19_23570, A0A1V0TV40)
  (R)-pantoate + beta-alanine + ATP = (R)-pantothenate + AMP + diphosphate + H(+) [RHEA:10912]
